Iron uptake and transport in root vascular system

Organism: Gossypium raimondii
Source: Plant Reactome R-GRA-9025727; GO: iron ion transport (GO:0006826)

Inferred computationally, by protein orthology, from the curated rice pathway; names of forms and residue numbers follow that pathway's proteins.

Parent pathway: Response to iron deficiency

Steps (the source gives no order; links and order are inferred where one step's product is used by another), forming a cycle whose starting point here is arbitrary:

(1) Fe(III)-DMA influx through YSL15 membrane transporter
Inputs: Fe(III)-DMA [extracellular region]
Outputs: Fe(III)-DMA [cytosol]
Where:
  Fe(III)-DMA = complex of 2'-deoxymugineic acid, Fe3+
Next: step 2

(2) Export of Fe(III)-DMA from xylem cell to extracellular space
Inputs: Fe(III)-DMA [cytosol]
Outputs: Fe(III)-DMA [extracellular region]
Next: step 1, step 3, step 4

(3) Fe(III)-DMA influx through YSL16 membrane transporter
Inputs: Fe(III)-DMA [extracellular region]
Outputs: Fe(III)-DMA [cytosol]
Enzyme or catalyst: Homologues of YSL15 [plasma membrane], iron chelate transmembrane transporter activity
Where:
  Homologues of YSL15 = any of LOC105788190, LOC105800172, LOC105788708
Next: step 2

(4) Import of Fe(III)-DMA from extracellular space to phloem cell
Inputs: Fe(III)-DMA [extracellular region]
Outputs: Fe(III)-DMA [cytosol]
Next: step 2

(5) Export of Fe(II)-NA from xylem cell to extracellular space
Inputs: Fe(II)-NA [cytosol]
Outputs: Fe(II)-NA [extracellular region]
Where:
  Fe(II)-NA = complex of nicotianamine, Fe2+
  nicotianamine = (S,S,S)-nicotianamine
Next: step 6

(6) Import of Fe(II)-NA from extracelluar space to phloem cell
Inputs: Fe(II)-NA [extracellular region]
Outputs: Fe(II)-NA [cytosol]
Enzyme or catalyst: Homologues of YSL15 [plasma membrane], iron-nicotianamine transmembrane transporter activity
Next: step 5

(7) DMA efflux mediated by TOM1
Inputs: 2'-deoxymugineic acid [cytosol]
Outputs: 2'-deoxymugineic acid [extracellular region]
Enzyme or catalyst: LOC105768924 [plasma membrane], transmembrane transporter activity

(8) Fe(II) influx through IRT1 membrane transporter
Inputs: Fe2+ [extracellular region]
Outputs: Fe2+ [cytosol]

(9) Fe(II) influx through IRT2 membrane transporter
Inputs: Fe2+ [extracellular region]
Outputs: Fe2+ [cytosol]
Enzyme or catalyst: Homologues of IRT1 [plasma membrane], zinc ion transmembrane transporter activity
Where:
  Homologues of IRT1 = any of LOC105775178, B456_011G264400, LOC105796172, B456_013G005300

(10) Fe(II) influx through NRAMP1 membrane transporter
Inputs: Fe2+ [extracellular region]
Outputs: Fe2+ [cytosol]
Enzyme or catalyst: Homologues of NRAMP1 [plasma membrane], iron ion transmembrane transporter activity
Where:
  Homologues of NRAMP1 = any of LOC105765839, B456_010G217700, LOC105771580, B456_013G042900, B456_010G217500

(11) Export of Fe(II) from xylem cell to extracellular space
Inputs: Fe2+ [cytosol]
Outputs: Fe2+ [extracellular region]

(12) Import of Fe(II) from extracellular space to phloem cell
Inputs: Fe2+ [extracellular region]
Outputs: Fe2+ [cytosol]
Enzyme or catalyst: Homologues of IRT1 [plasma membrane], zinc ion transmembrane transporter activity

(13) DMA efflux mediated by TOM2
Inputs: 2'-deoxymugineic acid [cytosol]
Outputs: 2'-deoxymugineic acid [extracellular region]
Enzyme or catalyst: LOC105768924 [plasma membrane], transmembrane transporter activity

Members (13): B456_010G217500, B456_010G217700, B456_011G264400, B456_013G005300, B456_013G042900, LOC105765839, LOC105768924, LOC105771580, LOC105775178, LOC105788190, LOC105788708, LOC105796172, LOC105800172